ABC transporters - Burkholderia cenocepacia H111
KEGG pathway bceo02010
Organism: Burkholderia cenocepacia H111 (Prokaryotes > Bacteria > Betaproteobacteria > Burkholderia)
The steps and any description are KEGG's general ones. This genome's genes are matched to them by orthology.
Class: Environmental Information Processing > Membrane transport

The ATP-binding cassette (ABC) transporters form one of the largest known protein families, and are widespread in bacteria, archaea, and eukaryotes. They couple ATP hydrolysis to active transport of a wide variety of substrates such as ions, sugars, lipids, sterols, peptides, proteins, and drugs. The structure of a prokaryotic ABC transporter usually consists of three components; typically two integral membrane proteins each having six transmembrane segments, two peripheral proteins that bind and hydrolyze ATP, and a periplasmic (or lipoprotein) substrate-binding protein. Many of the genes for the three components form operons as in fact observed in many bacterial and archaeal genomes. On the other hand, in a typical eukaryotic ABC transporter, the membrane spanning protein and the ATP-binding protein are fused, forming a multi-domain protein with the membrane-spanning domain (MSD) and the nucleotide-binding domain (NBD).

[Interactions and regulation (reference wiring, genes placed by orthology)]
- Key: -> activation, -| inhibition, => induced expression, =| repressed expression, --- binding, -+- dissociation, ..> indirect effect, -/- lost interaction, ... state change.
- Sulfate/Thiosulfate is linked to the complex of cysA + cysW + cysT + cysP (relation type not given)
- Orthophosphate is linked to the complex of pstB + pstA + pstC + pstS (relation type not given)
- L-Lysine/L-Arginine/L-Ornithine is linked to the complex of hisJ group (hisJ, I35_0707 [argT], I35_6515 [argT], I35_0053 [argT], I35_4786 [argT], I35_1058 [argT], I35_7172 [argT], I35_6468 [argT]) + hisQ + hisM + hisP (relation type not given)
- L-Glutamine is linked to the complex of glnQ + glnP + glnH (relation type not given)
- L-Histidine is linked to the complex of hisP + hisQ + hisM + hisJ/I35_4232 [hisJ]/I35_6654 [hisJ] (relation type not given)
- Capsular polysaccharide is linked to I35_0632 [kpsE] (relation type not given)
- Lipopolysaccharide is linked to the complex of I35_0735 [wzt] + I35_0734 [wzm] (relation type not given)
- Taurine is linked to the complex of tauB + tauC + tauA (relation type not given)
- Alkanesulfonate is linked to the complex of ssuB group (ssuB, I35_4967 [ssuB], I35_7359 [ssuB], I35_7463 [ssuB], I35_5239 [ssuB], I35_3279 [ssuB], I35_1978 [ssuB]) + ssuC group (ssuC, I35_5240 [ssuC], I35_4968 [ssuC], I35_4969 [ssuC], I35_4448 [ssuC], I35_4449 [ssuC], I35_7360 [ssuC], I35_7462 [ssuC], I35_3278 [ssuC], I35_1977 [ssuC]) + I35_1450 [ssuA] group (I35_1450 [ssuA], I35_7893 [ssuA], I35_4962 [ssuA], I35_4970 [ssuA], I35_4450 [ssuA], I35_7361 [ssuA], I35_7455 [ssuA], I35_5237 [ssuA], I35_4974 [ssuA], I35_5422 [ssuA], I35_3280 [ssuA], I35_4515 [ssuA], I35_5241 [ssuA], I35_7464 [ssuA], I35_1976 [ssuA]) (relation type not given)
- L-Glutamate/L-Aspartate is linked to the complex of gltL + gltJ + gltK + gltI (relation type not given)
- Octopine/Nopaline is linked to the complex of I35_7110 [occP] + I35_7108 [occQ] + I35_7109 [occM] + I35_7107 [occT] (relation type not given)
- Lipo-oligosaccharide is linked to the complex of I35_1557 [nodI] + I35_1556 [nodJ] (relation type not given)
- Fe3+ is linked to the complex of I35_1083 [afuC]/I35_5229 [afuC]/I35_3217 [afuC] + I35_1084 [afuB]/I35_5230 [afuB]/I35_3218 [afuB] + I35_1085 [afuA]/I35_5231 [afuA]/I35_3216 [afuA] (relation type not given)
- Molybdate is linked to the complex of I35_4803 [modC] + I35_4804 [modB] + I35_7831 [modA]/I35_4805 [modA]/I35_7419 [modA] (relation type not given)
- L-Cystine is linked to the complex of I35_3211 [tcyC]/I35_5915 [tcyC] + I35_3212 [tcyB]/I35_1457 [tcyB]/I35_5914 [tcyB] + I35_3213 [tcyA] group (I35_3213 [tcyA], I35_1458 [tcyA], I35_5913 [tcyA], I35_0325 [tcyA]) (relation type not given)
- Lipoprotein is linked to the complex of lolD + I35_2115 [lolC_E_F]/I35_6272 [lolC_E_F] (relation type not given)
- Putrescine is linked to the complex of potI + potG + potF/I35_4333 [potF]/I35_7121 [potF] + potH (relation type not given)
- 2-Aminoethylphosphonate is linked to the complex of I35_6395 [phnV] + I35_6397 [phnT] + I35_6398 [phnS] + I35_6396 [phnU] (relation type not given)
- Lipopolysaccharide is linked to the complex of lptB + I35_2538 [lptG] + I35_2537 [lptF] (relation type not given)
- Maltose/Maltodextrin is linked to I35_6686 [malK] group (I35_6686 [malK], I35_7342 [malK], I35_2661 [malK], I35_4105 [msmX], I35_0830 [msmX]) (relation type not given)
- Betaine/Choline/L-Proline is linked to the complex of I35_6308 [proV]/I35_7824 [proV] + I35_6307 [proW]/I35_7823 [proW] + I35_6305 [proX] group (I35_6305 [proX], I35_7822 [proX], I35_4318 [proX], I35_6186 [proX], I35_6203 [proX], I35_6208 [proX]) (relation type not given)
- Betaine/Choline/L-Proline is linked to the complex of proV/I35_7125 [opuA] + I35_6280 [opuBD] group (I35_6280 [opuBD], I35_7126 [opuBD], I35_7128 [opuBD], I35_6278 [opuBD]) + I35_7127 [opuC]/I35_6277 [opuC] (relation type not given)
- Galactose oligosaccharide/Cyclomaltodextrin/Maltodextrin is linked to I35_6686 [malK] group (relation type not given)
- L-Valine/L-Leucine/L-Isoleucine is linked to the complex of livF group (livF, I35_7142 [livF], I35_4509 [livF], I35_0018 [livF], I35_0025 [livF], I35_2565 [livF]) + livG group (livG, I35_0024 [livG], I35_7141 [livG], I35_0017 [livG], I35_2566 [livG], I35_4508 [livG]) + livM group (livM, I35_4507 [livH], I35_0024 [livG], I35_7140 [livM], I35_0021 [livM], I35_2567 [livM]) + livH group (livH, I35_2568 [livH], I35_7139 [livH], I35_0020 [livH], I35_0023 [livH], I35_4507 [livH]) + amiC group (amiC, I35_2274 [livK], I35_4178 [livK], I35_5066 [livK], I35_6142 [livK], I35_7138 [livK], I35_0019 [livK], I35_0022 [livK], I35_0045 [livK], I35_0158 [livK], I35_2547 [livK], I35_1037 [livK], I35_4402 [livK], I35_4506 [livK], I35_7057 [livK], I35_5341 [livK], I35_6406 [livK]) (relation type not given)
- Melibiose/Raffinose/Isomaltotriose is linked to I35_4105 [msmX]/I35_0830 [msmX] (relation type not given)
- Mannitol/D-Sorbitol is linked to the complex of I35_6686 [malK] group + I35_2663 [smoG] + I35_2664 [smoF] + I35_2665 [smoE] (relation type not given)
- D-Methionine is linked to the complex of metN/I35_6429 [metN] + I35_0926 [metI]/I35_6428 [metI] + I35_6517 [metQ] group (I35_6517 [metQ], I35_0927 [metQ], I35_6431 [metQ], I35_2904 [metQ], I35_4466 [metQ]) (relation type not given)
- Urea is linked to the complex of I35_0771 [urtE] + I35_0772 [urtD] + I35_0773 [urtC] + I35_0774 [urtB] + I35_0775 [urtA] (relation type not given)
- Sucrose/Maltose/alpha,alpha-Trehalose is linked to I35_4105 [msmX]/I35_0830 [msmX] (relation type not given)
- Oligopeptide is linked to the complex of oppF + oppD + oppC + oppB + oppA (relation type not given)
- Dipeptide/Heme/5-Aminolevulinate is linked to the complex of dppF + dppD + dppC + dppB + dppA/I35_2990 [dppA] (relation type not given)
- alpha,alpha-Trehalose/Maltose is linked to I35_6686 [malK]/I35_7342 [malK]/I35_2661 [malK] (relation type not given)
- Glutathione is linked to the complex of I35_5141 [gsiA] + I35_5144 [gsiD] + I35_5143 [gsiC] + I35_5142 [gsiB] (relation type not given)
- Cellobiose is linked to I35_4105 [msmX]/I35_0830 [msmX] (relation type not given)
- alpha-1,5-L-Arabinobiose/alpha-1,5-L-Arabinotriose/alpha-1,5-L-Arabinotetraose is linked to I35_4105 [msmX]/I35_0830 [msmX] (relation type not given)
- Chitobiose is linked to I35_4105 [msmX]/I35_0830 [msmX] (relation type not given)
- Phospholipid is linked to the complex of I35_0292 [mlaF]/I35_2967 [mlaF] + I35_0293 [mlaE]/I35_2968 [mlaE] + I35_0296 [mlaC]/I35_6707 [mlaC] + I35_0294 [mlaD]/I35_2966 [mlaD] + I35_0297 [mlaB] (relation type not given)
- Fe(III)hydroxamate is linked to the complex of orbB + orbD + orbC (relation type not given)
- D-Glucose/D-Mannose is linked to the complex of I35_4105 [msmX]/I35_0830 [msmX] + I35_0829 [gtsC] + I35_0828 [gtsB] + malE (relation type not given)
- L-Arabinose is linked to the complex of araG + araH + araF/I35_6677 [araF] (relation type not given)
- D-Xylose is linked to the complex of xylG + xylH + xylF (relation type not given)
- AI-2/D-Ribose/D-Xylose is linked to the complex of I35_6173 [rbsA] group (I35_6173 [rbsA], I35_1448 [rbsA], I35_1569 [rbsA], I35_5853 [rbsA]) + I35_1570 [rbsC] group (I35_1570 [rbsC], I35_1447 [rbsC], I35_6172 [rbsC], I35_5852 [rbsC]) + I35_1568 [rbsB] group (I35_1568 [rbsB], I35_1446 [rbsB], I35_6171 [rbsB], I35_5854 [rbsB]) (relation type not given)
- D-Galactofuranose is linked to the complex of I35_7245 [ytfQ]/I35_4665 [ytfQ] + I35_4666 [ytfR]/I35_7246 [ytfR] + I35_7248 [ytfT] group (I35_7248 [ytfT], I35_4667 [ytfT], I35_4668 [ytfT], I35_7247 [ytfT]) (relation type not given)
- sn-Glycerol 3-phosphate is linked to the complex of ugpC + I35_0273 [ugpE] + ugpA + I35_0271 [ugpB] (relation type not given)
- myo-Inositol is linked to the complex of I35_1330 [inositol transport system ATP-binding protein] + I35_1331 [inositol transport system permease protein] + I35_1329 [inositol transport system substrate-binding protein] (relation type not given)

[Genes]
- cysP (I35_3019): Sulfate and thiosulfate binding protein CysP [K02048]
- cysP (I35_1562): Sulfate and thiosulfate binding protein CysP [K23163]
- cysT (I35_1563): Sulfate transport system permease protein CysT [K02046]
- cysW (I35_1564): Sulfate transport system permease protein CysW [K02047]
- cysA (I35_1565): Sulfate and thiosulfate import ATP-binding protein CysA [K02045; EC 7.3.2.3]
- tauA (I35_2954): Taurine-binding periplasmic protein TauA [K15551]
- tauC (I35_2952): Taurine transport system permease protein TauC [K15552]
- tauB (I35_2953): ABC transporter ATP-binding protein [K10831; EC 7.6.2.7]
- I35_1450: ABC-type nitrate/sulfonate/bicarbonate transport systems, periplasmic components [K15553]
- I35_7893: ABC-type nitrate/sulfonate/bicarbonate transport systems, periplasmic components [K15553]
- I35_4962: Taurine transporter substrate-binding protein [K15553]
- I35_4970: Alkanesulfonates-binding protein [K15553]
- I35_4450: Alkanesulfonates-binding protein [K15553]
- I35_7361: ABC-type nitrate/sulfonate/bicarbonate transport systems, periplasmic components [K15553]
- I35_7455: ABC-type nitrate/sulfonate/bicarbonate transport systems, periplasmic components [K15553]
- I35_5237: Alkanesulfonates-binding protein [K15553]
- I35_4974: ABC-type nitrate/sulfonate/bicarbonate transport systems, periplasmic components [K15553]
- I35_5422: ABC-type nitrate/sulfonate/bicarbonate transport systems, periplasmic components [K15553]
- I35_3280: ABC-type nitrate/sulfonate/bicarbonate transport systems, periplasmic components [K15553]
- I35_4515: ABC-type nitrate/sulfonate/bicarbonate transport systems, periplasmic components [K15553]
- I35_5241: ABC-type nitrate/sulfonate/bicarbonate transport systems, periplasmic components [K15553]
- I35_7464: Taurine-binding periplasmic protein TauA [K15553]
- I35_1976: ABC-type nitrate/sulfonate/bicarbonate transport systems, periplasmic components [K15553]
- I35_5240: Alkanesulfonates transport system permease protein [K15554]
- ssuC (I35_1468): Alkanesulfonates transport system permease protein [K15554]
- I35_4968: Alkanesulfonates transport system permease protein [K15554]
- I35_4969: Alkanesulfonates transport system permease protein [K15554]
- I35_4448: Alkanesulfonates transport system permease protein [K15554]
- I35_4449: Alkanesulfonates transport system permease protein [K15554]
- I35_7360: Alkanesulfonates transport system permease protein [K15554]
- I35_7462: Taurine transport system permease protein TauC [K15554]
- I35_3278: ABC-type nitrate/sulfonate/bicarbonate transport system, permease component [K15554]
- I35_1977: Alkanesulfonates transport system permease protein [K15554]
- ssuB (I35_1469): Alkanesulfonates ABC transporter ATP-binding protein / Sulfonate ABC transporter, ATP-binding subunit SsuB [K15555; EC 7.6.2.14]
- I35_4967: Alkanesulfonates ABC transporter ATP-binding protein / Sulfonate ABC transporter, ATP-binding subunit SsuB [K15555; EC 7.6.2.14]
- I35_7359: Alkanesulfonates ABC transporter ATP-binding protein / Sulfonate ABC transporter, ATP-binding subunit SsuB [K15555; EC 7.6.2.14]
- I35_7463: Taurine transport ATP-binding protein TauB [K15555; EC 7.6.2.14]
- I35_5239: Alkanesulfonates ABC transporter ATP-binding protein / Sulfonate ABC transporter, ATP-binding subunit SsuB [K15555; EC 7.6.2.14]
- I35_3279: ABC-type nitrate/sulfonate/bicarbonate transport system, ATPase component [K15555; EC 7.6.2.14]
- I35_1978: Urea carboxylase-related ABC transporter, ATPase protein [K15555; EC 7.6.2.14]
- I35_7831: hypothetical ABC transport system, periplasmic component [K02020]
- I35_4805: Molybdenum ABC transporter, periplasmic molybdenum-binding protein ModA (TC 3.A.1.8.1) [K02020]
- I35_7419: hypothetical ABC transport system, periplasmic component [K02020]
- I35_4804: Molybdenum transport system permease protein ModB (TC 3.A.1.8.1) [K02018]
- I35_4803: Molybdenum transport ATP-binding protein ModC (TC 3.A.1.8.1) [K02017; EC 7.3.2.5]
- I35_1085: Ferric iron ABC transporter, iron-binding protein [K02012]
- I35_5231: ABC-type Fe3+ transport system, periplasmic component [K02012]
- I35_3216: Ferric iron ABC transporter, iron-binding protein [K02012]
- I35_1084: Ferric iron ABC transporter, permease protein [K02011]
- I35_5230: ABC Fe3+ siderophore transporter, inner membrane subunit [K02011]
- I35_3218: Ferric iron ABC transporter, permease protein [K02011]
- I35_1083: Ferric iron ABC transporter, ATP-binding protein [K02010; EC 7.2.2.7]
- I35_5229: ABC-type spermidine/putrescine transport systems,ATPase components [K02010; EC 7.2.2.7]
- I35_3217: ABC transporter ATP-binding protein [K02010; EC 7.2.2.7]
- potF (I35_3070): Putrescine ABC transporter putrescine-binding protein PotF (TC 3.A.1.11.2) [K11073]
- potF (I35_1741): Putrescine ABC transporter putrescine-binding protein PotF (TC 3.A.1.11.2) [K11073]
- I35_4333: Putrescine ABC transporter putrescine-binding protein PotF (TC 3.A.1.11.2) [K11073]
- I35_7121: Putrescine ABC transporter putrescine-binding protein PotF (TC 3.A.1.11.2) [K11073]
- potI (I35_3073): Putrescine transport system permease protein PotI (TC 3.A.1.11.2) [K11074]
- potI (I35_1738): Putrescine transport system permease protein PotI (TC 3.A.1.11.2) [K11074]
- potH (I35_3072): Putrescine transport system permease protein PotH (TC 3.A.1.11.2) [K11075]
- potH (I35_1739): Putrescine transport system permease protein PotH (TC 3.A.1.11.2) [K11075]
- potG (I35_3071): Putrescine transport ATP-binding protein PotG (TC 3.A.1.11.2) [K11076; EC 7.6.2.16]
- potG (I35_1740): Putrescine transport ATP-binding protein PotG (TC 3.A.1.11.2) [K11076; EC 7.6.2.16]
- I35_6398: 2-aminoethylphosphonate ABC transporter periplasmic binding component (TC 3.A.1.9.1) [K11081]
- I35_6395: 2-aminoethylphosphonate ABC transporter permease protein II (TC 3.A.1.9.1) [K11082]
- I35_6396: 2-aminoethylphosphonate ABC transporter permease protein I (TC 3.A.1.9.1) [K11083]
- I35_6397: 2-aminoethylphosphonate ABC transporter ATP-binding protein (TC 3.A.1.9.1) [K11084]
- I35_6305: L-proline glycine betaine binding ABC transporter protein ProX (TC 3.A.1.12.1) [K02002]
- I35_7822: putative substrate binding glycine betaine/L-proline ABC transporter [K02002]
- I35_4318: L-proline glycine betaine binding ABC transporter protein proX (TC 3.A.1.12.1) paralogue [K02002]
- I35_6186: L-proline glycine betaine binding ABC transporter protein ProX (TC 3.A.1.12.1) [K02002]
- I35_6203: L-proline glycine betaine binding ABC transporter protein ProX (TC 3.A.1.12.1) [K02002]
- I35_6208: Glycine betaine/L-proline ABC transporter,glycine betaine/L-proline-binding/permease protein [K02002]
- I35_6307: L-proline glycine betaine ABC transport system permease protein ProW (TC 3.A.1.12.1) [K02001]
- I35_7823: L-proline glycine betaine ABC transport system permease protein ProW (TC 3.A.1.12.1) [K02001]
- I35_6308: L-proline glycine betaine ABC transport system permease protein ProV (TC 3.A.1.12.1) [K02000; EC 7.6.2.9]
- I35_7824: L-proline glycine betaine ABC transport system permease protein ProV (TC 3.A.1.12.1) [K02000; EC 7.6.2.9]
- I35_7127: L-proline glycine betaine binding ABC transporter protein ProX (TC 3.A.1.12.1) / Osmotic adaptation [K05845]
- I35_6277: ABC glycine betaine/choline transporter,periplasmic ligand binding protein [K05845]
- I35_6280: L-proline glycine betaine ABC transport system permease protein ProW (TC 3.A.1.12.1) [K05846]
- I35_7126: Glycine betaine/carnitine/choline ABC transporter, permease protein [K05846]
- I35_7128: ABC-type proline/glycine betaine transport systems, permease component [K05846]
- I35_6278: L-proline glycine betaine ABC transport system permease protein ProW (TC 3.A.1.12.1) [K05846]
- proV (I35_6279): L-proline glycine betaine ABC transport system permease protein ProV (TC 3.A.1.12.1) [K05847; EC 7.6.2.9]
- I35_7125: L-proline glycine betaine ABC transport system permease protein ProV (TC 3.A.1.12.1) [K05847; EC 7.6.2.9]
- I35_6686: Maltose/maltodextrin transport ATP-binding protein MalK [K10111; EC 7.5.2.-]
- I35_7342: Maltose/maltodextrin transport ATP-binding protein MalK [K10111; EC 7.5.2.-]
- I35_2661: Various polyols ABC transporter, ATP-binding component [K10111; EC 7.5.2.-]
- I35_4105: ABC transporter ATP-binding protein [K10112; EC 7.5.2.-]
- I35_0830: ABC-type sugar transport systems, ATPase components [K10112; EC 7.5.2.-]
- I35_2665: Various polyols ABC transporter, periplasmic substrate-binding protein [K10227]
- I35_2664: Various polyols ABC transporter, permease component 1 [K10228]
- I35_2663: Various polyols ABC transporter, permease component 2 [K10229]
- I35_0296: Uncharacterized ABC transporter, auxiliary component YrbC [K07323]
- I35_6707: Uncharacterized ABC transporter, auxiliary component YrbC [K07323]
- I35_0294: Uncharacterized ABC transporter, periplasmic component YrbD [K02067]
- I35_2966: ABC-type transport system involved in resistance to organic solvents, periplasmic component [K02067]
- I35_0293: Uncharacterized ABC transporter, permease component YrbE [K02066]
- I35_2968: ABC-type transport system involved in resistance to organic solvents, permease component USSDB6A [K02066]
- I35_0297: Anti-anti-sigma regulatory factor (antagonist of anti-sigma factor) [K07122]
- I35_0292: ABC transporter related [K02065]
- I35_2967: Methionine ABC transporter ATP-binding protein [K02065]
- malE (I35_0827): ABC-type sugar transport system, periplasmic component [K17315]
- I35_0828: Permease of ABC sugar transporter [K17316]
- I35_0829: ABC-type sugar transport system, permease component [K17317]
- I35_1568: Ribose ABC transport system, periplasmic ribose-binding protein RbsB (TC 3.A.1.2.1) [K10439]
- I35_1446: D-ribose-binding protein [K10439]
- I35_6171: putative fucose ABC transporter,substrate-binding component [K10439]
- I35_5854: Xylose ABC transporter, periplasmic xylose-binding protein XylF [K10439]
- I35_1570: Ribose ABC transport system, permease protein RbsC (TC 3.A.1.2.1) [K10440]
- I35_1447: Ribose ABC transport system, permease protein RbsC (TC 3.A.1.2.1) [K10440]
- I35_6172: Ribose ABC transport system, permease protein RbsC (TC 3.A.1.2.1) [K10440]
- I35_5852: Xylose ABC transporter, permease protein XylH [K10440]
- I35_6173: Ribose ABC transport system, ATP-binding protein RbsA (TC 3.A.1.2.1) [K10441; EC 7.5.2.7]
- I35_1448: Ribose ABC transport system, ATP-binding protein RbsA (TC 3.A.1.2.1) [K10441; EC 7.5.2.7]
- I35_1569: Ribose ABC transport system, ATP-binding protein RbsA (TC 3.A.1.2.1) [K10441; EC 7.5.2.7]
- I35_5853: D-xylose transport ATP-binding protein XylG [K10441; EC 7.5.2.7]
- I35_6677: L-arabinose-binding periplasmic protein precursor AraF (TC 3.A.1.2.2) [K10537]
- araF (I35_0470): L-arabinose-binding periplasmic protein precursor AraF (TC 3.A.1.2.2) [K10537]
- araH (I35_6675): L-arabinose transport system permease protein (TC 3.A.1.2.2) [K10538]
- araH (I35_0472): L-arabinose transport system permease protein (TC 3.A.1.2.2) [K10538]
- araG (I35_6676): L-arabinose transport ATP-binding protein AraG (TC 3.A.1.2.2) [K10539; EC 7.5.2.12]
- araG (I35_0471): L-arabinose transport ATP-binding protein AraG (TC 3.A.1.2.2) [K10539; EC 7.5.2.12]
- I35_7245: putative sugar ABC transport system, periplasmic binding protein YtfQ precursor [K23508]
- I35_4665: Ribose ABC transporter, periplasmic ribose-binding protein RbsB (TC 3.A.1.2.1) [K23508]
- I35_7248: Ribose ABC transport system, permease protein RbsC (TC 3.A.1.2.1) [K23509]
- I35_4667: Ribose ABC transport system, permease protein RbsC (TC 3.A.1.2.1) [K23509]
- I35_4668: Ribose ABC transport system, permease protein RbsC (TC 3.A.1.2.1) [K23509]
- I35_7247: Ribose ABC transport system, permease protein RbsC (TC 3.A.1.2.1) [K23509]
- I35_4666: Sugar transport ATP-binding protein [K10820; EC 7.5.2.9]
- I35_7246: putative sugar ABC transport system, ATP-binding protein YtfR [K10820; EC 7.5.2.9]
- xylF (I35_7375): Xylose ABC transporter, periplasmic xylose-binding protein XylF [K10543]
- xylH (I35_7377): Xylose ABC transporter, permease protein XylH [K10544]
- xylG (I35_7376): D-xylose transport ATP-binding protein XylG [K10545; EC 7.5.2.10]
- I35_1329: Inositol transport system sugar-binding protein [K17213]
- I35_1331: Inositol transport system permease protein [K17214]
- I35_1330: Inositol transport system ATP-binding protein [K17215]
- I35_0271: Glycerol-3-phosphate ABC transporter, periplasmic glycerol-3-phosphate-binding protein (TC 3.A.1.1.3) [K05813]
- ugpA (I35_0272): SN-glycerol-3-phosphate transport system permease protein UgpA (TC 3.A.1.1.3) [K05814]
- I35_0273: SN-glycerol-3-phosphate transport system permease protein UgpE (TC 3.A.1.1.3) [K05815]
- ugpC (I35_0274): SN-glycerol-3-phosphate transport ATP-binding protein UgpC (TC 3.A.1.1.3) [K05816; EC 7.6.2.10]
- pstS (I35_1185): Phosphate ABC transporter, periplasmic phosphate-binding protein PstS (TC 3.A.1.7.1) [K02040]
- pstC (I35_1186): Phosphate transport system permease protein PstC (TC 3.A.1.7.1) [K02037]
- pstA (I35_1187): Phosphate transport system permease protein PstA (TC 3.A.1.7.1) [K02038]
- pstB (I35_1188): Phosphate transport ATP-binding protein PstB (TC 3.A.1.7.1) [K02036; EC 7.3.2.1]
- I35_0707: Lysine-arginine-ornithine-binding periplasmic protein precursor (TC 3.A.1.3.1) [K10013]
- I35_6515: histidine ABC transporter, histidine-binding periplasmic protein precursor HisJ (TC 3.A.1.3.1) [K10013]
- I35_0053: Lysine-arginine-ornithine-binding periplasmic protein precursor (TC 3.A.1.3.1) [K10013]
- I35_4786: Histidine ABC transporter, histidine-binding periplasmic protein precursor HisJ (TC 3.A.1.3.1) [K10013]
- I35_1058: Lysine-arginine-ornithine-binding periplasmic protein precursor (TC 3.A.1.3.1) [K10013]
- I35_7172: Lysine-arginine-ornithine-binding periplasmic protein precursor (TC 3.A.1.3.1) [K10013]
- I35_6468: Lysine-arginine-ornithine-binding periplasmic protein precursor (TC 3.A.1.3.1) [K10013]
- hisJ (I35_4658): Histidine ABC transporter, histidine-binding periplasmic protein precursor HisJ (TC 3.A.1.3.1) [K10013]
- hisM (I35_2472): Histidine ABC transporter, permease protein HisM (TC 3.A.1.3.1) [K10015]
- hisM (I35_4660): Histidine ABC transporter, permease protein HisM (TC 3.A.1.3.1) [K10015]
- hisM (I35_1048): Histidine ABC transporter, permease protein HisM (TC 3.A.1.3.1) [K10015]
- hisQ (I35_2471): Histidine ABC transporter, permease protein HisQ (TC 3.A.1.3.1) [K10016]
- hisQ (I35_4659): Histidine ABC transporter, permease protein HisQ (TC 3.A.1.3.1) [K10016]
- hisQ (I35_1047): Histidine ABC transporter, permease protein HisQ (TC 3.A.1.3.1) [K10016]
- hisP (I35_2473): Histidine ABC transporter, ATP-binding protein HisP (TC 3.A.1.3.1) [K10017; EC 7.4.2.1]
- hisP (I35_4661): Histidine ABC transporter, ATP-binding protein HisP (TC 3.A.1.3.1) [K10017; EC 7.4.2.1]
- hisP (I35_1049): Histidine ABC transporter, ATP-binding protein HisP (TC 3.A.1.3.1) [K10017; EC 7.4.2.1]
- hisJ (I35_2470): Histidine ABC transporter, histidine-binding periplasmic protein precursor HisJ (TC 3.A.1.3.1) [K10014]
- I35_4232: Lysine-arginine-ornithine-binding periplasmic protein precursor (TC 3.A.1.3.1) [K10014]
- I35_6654: Histidine ABC transporter, histidine-binding periplasmic protein precursor HisJ (TC 3.A.1.3.1) [K10014]
- glnH (I35_5055): Glutamine ABC transporter, periplasmic glutamine-binding protein (TC 3.A.1.3.2) [K10036]
- glnP (I35_5056): Glutamate transport membrane-spanning protein [K10037]
- glnQ (I35_5057): Glutamate transport ATP-binding protein [K10038; EC 7.4.2.1]
- gltI (I35_0517): Glutamate Aspartate periplasmic binding protein precursor GltI (TC 3.A.1.3.4) [K10001]
- gltI (I35_2175): Glutamate Aspartate periplasmic binding protein precursor GltI (TC 3.A.1.3.4) [K10001]
- gltK (I35_0519): Glutamate Aspartate transport system permease protein GltK (TC 3.A.1.3.4) [K10002]
- gltJ (I35_0518): Glutamate Aspartate transport system permease protein GltJ (TC 3.A.1.3.4) [K10003]
- gltL (I35_0520): Glutamate Aspartate transport ATP-binding protein GltL (TC 3.A.1.3.4) [K10004; EC 7.4.2.1]
- I35_7107: ABC-type amino acid transport/signal transduction systems, periplasmic component/domain [K10018]
- I35_7109: ABC-type arginine/histidine transport system,permease component [K10019]
- I35_7108: Histidine ABC transporter, permease protein HisQ (TC 3.A.1.3.1) [K10020]
- I35_7110: Histidine ABC transporter, ATP-binding protein HisP (TC 3.A.1.3.1) [K10021; EC 7.4.2.1]
- I35_3213: ABC-type amino acid transport/signal transduction systems, periplasmic component/domain [K02424]
- I35_1458: Cystine-binding periplasmic protein precursor [K02424]
- I35_5913: Cystine ABC transporter, periplasmic cystine-binding protein FliY [K02424]
- I35_0325: ABC-type amino acid transport/signal transduction systems, periplasmic component/domain [K02424]
- I35_3212: ABC-type amino acid transport system, permease component [K10009]
- I35_1457: Amino acid ABC transporter, permease protein [K10009]
- I35_5914: Cystine ABC transporter, permease protein [K10009]
- I35_3211: Cell division transporter, ATP-binding protein FtsE (TC 3.A.5.1.1) [K10010; EC 7.4.2.1]
- I35_5915: Glutamate Aspartate transport ATP-binding protein GltL (TC 3.A.1.3.4) [K10010; EC 7.4.2.1]
- I35_2274: Leucine-, isoleucine-, valine-, threonine-, and alanine-binding protein [K01999]
- I35_4178: leucine ABC transporter subunit substrate-binding protein [K01999]
- I35_5066: Leucine-, isoleucine-, valine-, threonine-, and alanine-binding protein [K01999]
- I35_6142: Extracellular ligand-binding receptor [K01999]
- I35_7138: Leucine-, isoleucine-, valine-, threonine-, and alanine-binding protein [K01999]
- I35_0019: Leucine-, isoleucine-, valine-, threonine-, and alanine-binding protein [K01999]
- I35_0022: Leucine-, isoleucine-, valine-, threonine-, and alanine-binding protein [K01999]
- I35_0045: Leucine-, isoleucine-, valine-, threonine-, and alanine-binding protein [K01999]
- I35_0158: Leucine-, isoleucine-, valine-, threonine-, and alanine-binding protein [K01999]
- I35_2547: Leucine-, isoleucine-, valine-, threonine-, and alanine-binding protein [K01999]
- I35_1037: Leucine-, isoleucine-, valine-, threonine-, and alanine-binding protein [K01999]
- amiC (I35_5160): Urea ABC transporter, urea binding protein [K01999]
- I35_4402: Leucine-, isoleucine-, valine-, threonine-, and alanine-binding protein [K01999]
- I35_4506: Branched-chain amino acid ABC transporter, amino acid-binding protein (TC 3.A.1.4.1) [K01999]
- I35_7057: Leucine-, isoleucine-, valine-, threonine-, and alanine-binding protein [K01999]
- I35_5341: Leucine-, isoleucine-, valine-, threonine-, and alanine-binding protein [K01999]
- I35_6406: Leucine-, isoleucine-, valine-, threonine-, and alanine-binding protein [K01999]
- I35_2568: High-affinity branched-chain amino acid transport system permease protein LivH (TC 3.A.1.4.1) [K01997]
- livH (I35_1319): High-affinity branched-chain amino acid transport system permease protein LivH (TC 3.A.1.4.1) [K01997]
- livH (I35_6141): High-affinity branched-chain amino acid transport system permease protein LivH (TC 3.A.1.4.1) [K01997]
- I35_7139: High-affinity branched-chain amino acid transport system permease protein LivH (TC 3.A.1.4.1) [K01997]
- I35_0020: High-affinity branched-chain amino acid transport system permease protein LivH (TC 3.A.1.4.1) [K01997]
- I35_0023: High-affinity branched-chain amino acid transport system permease protein LivH (TC 3.A.1.4.1) [K01997]
- I35_4507: High-affinity branched-chain amino acid transport system permease protein LivH (TC 3.A.1.4.1) / Branched-chain amino acid transport system permease protein LivM (TC 3.A.1.4.1) [K01997, K01998]
- I35_0024: ABC-type branched-chain amino acid transport systems, ATPase component [K01995, K01998]
- I35_7140: Branched-chain amino acid transport system permease protein LivM (TC 3.A.1.4.1) [K01998]
- livM (I35_1320): Branched-chain amino acid transport system permease protein LivM (TC 3.A.1.4.1) [K01998]
- livM (I35_6140): Branched-chain amino acid transport system permease protein LivM (TC 3.A.1.4.1) [K01998]
- I35_0021: Branched-chain amino acid transport system permease protein LivM (TC 3.A.1.4.1) [K01998]
- I35_2567: Branched-chain amino acid transport system permease protein LivM (TC 3.A.1.4.1) [K01998]
- livG (I35_1321): Branched-chain amino acid transport ATP-binding protein LivG (TC 3.A.1.4.1) [K01995]
- livG (I35_6139): Branched-chain amino acid transport ATP-binding protein LivG (TC 3.A.1.4.1) [K01995]
- I35_7141: Urea ABC transporter, ATPase protein UrtD [K01995]
- I35_0017: Branched-chain amino acid transport ATP-binding protein LivG (TC 3.A.1.4.1) [K01995]
- I35_2566: Branched-chain amino acid transport ATP-binding protein LivG (TC 3.A.1.4.1) [K01995]
- I35_4508: Branched-chain amino acid transport ATP-binding protein LivG (TC 3.A.1.4.1) [K01995]
- I35_7142: Branched-chain amino acid transport ATP-binding protein LivF (TC 3.A.1.4.1) [K01996]
- livF (I35_1322): Branched-chain amino acid transport ATP-binding protein LivF (TC 3.A.1.4.1) [K01996]
- livF (I35_6138): Branched-chain amino acid transport ATP-binding protein LivF (TC 3.A.1.4.1) [K01996]
- I35_4509: Branched-chain amino acid transport ATP-binding protein LivF (TC 3.A.1.4.1) [K01996]
- I35_0018: Branched-chain amino acid transport ATP-binding protein LivF (TC 3.A.1.4.1) [K01996]
- I35_0025: Branched-chain amino acid transport ATP-binding protein LivF (TC 3.A.1.4.1) [K01996]
- I35_2565: Branched-chain amino acid transport ATP-binding protein LivF (TC 3.A.1.4.1) [K01996]
- I35_6517: methionine ABC transporter substrate-binding protein [K02073]
- I35_0927: Methionine ABC transporter substrate-binding protein [K02073]
- I35_6431: Methionine ABC transporter substrate-binding protein [K02073]
- I35_2904: Methionine ABC transporter substrate-binding protein [K02073]
- I35_4466: Methionine ABC transporter substrate-binding protein [K02073]
- I35_0926: Methionine ABC transporter permease protein [K02072]
- I35_6428: Methionine ABC transporter permease protein [K02072]
- metN (I35_0925): Methionine ABC transporter ATP-binding protein [K02071]
- I35_6429: Methionine ABC transporter ATP-binding protein [K02071]
- I35_0775: Urea ABC transporter, urea binding protein [K11959]
- I35_0774: Urea ABC transporter, permease protein UrtB [K11960]
- I35_0773: Urea ABC transporter, permease protein UrtC [K11961]
- I35_0772: Urea ABC transporter, ATPase protein UrtD [K11962]
- I35_0771: Urea ABC transporter, ATPase protein UrtE [K11963]
- oppA (I35_6613): Oligopeptide ABC transporter, periplasmic oligopeptide-binding protein OppA (TC 3.A.1.5.1) [K15580]
- oppB (I35_6612): Oligopeptide transport system permease protein OppB (TC 3.A.1.5.1) [K15581]
- oppC (I35_6611): Oligopeptide transport system permease protein OppC (TC 3.A.1.5.1) [K15582]
- oppD (I35_6610): Oligopeptide transport ATP-binding protein OppD (TC 3.A.1.5.1) [K15583]
- oppF (I35_6609): Oligopeptide transport ATP-binding protein OppF (TC 3.A.1.5.1) [K10823]
- dppA (I35_4964): Dipeptide-binding ABC transporter, periplasmic substrate-binding component (TC 3.A.1.5.2) [K12368]
- dppA (I35_3120): Dipeptide-binding ABC transporter, periplasmic substrate-binding component (TC 3.A.1.5.2) [K12368]
- I35_2990: Dipeptide-binding ABC transporter, periplasmic substrate-binding component (TC 3.A.1.5.2) [K12368]
- dppB (I35_3119): Dipeptide transport system permease protein DppB (TC 3.A.1.5.2) [K12369]
- dppC (I35_3118): Dipeptide transport system permease protein DppC (TC 3.A.1.5.2) [K12370]
- dppD (I35_3117): Dipeptide transport ATP-binding protein DppD (TC 3.A.1.5.2) [K12371]
- dppF (I35_3116): Dipeptide transport ATP-binding protein DppF (TC 3.A.1.5.2) [K12372]
- I35_5142: ABC-type dipeptide transport system, periplasmic component [K13889]
- I35_5143: Dipeptide transport system permease protein DppB (TC 3.A.1.5.2) [K13890]
- I35_5144: Dipeptide transport system permease protein DppC (TC 3.A.1.5.2) [K13891]
- I35_5141: Dipeptide transport ATP-binding protein DppD (TC 3.A.1.5.2) [K13892]
- I35_1698: ABC transporter, periplasmic substrate-binding protein [K13893]
- I35_2059: ABC transporter, periplasmic substrate-binding protein [K13893]
- I35_1697: Oligopeptide transport system permease protein OppB (TC 3.A.1.5.1) [K13894]
- I35_2058: Oligopeptide transport system permease protein OppB (TC 3.A.1.5.1) [K13894]
- I35_1696: Peptide ABC transporter, permease protein [K13895]
- I35_2057: Oligopeptide transport system permease protein OppC (TC 3.A.1.5.1) [K13895]
- I35_1695: ABC transporter ATP-binding protein [K13896]
- I35_2056: Oligopeptide transport system permease protein OppB (TC 3.A.1.5.1) [K13896]
- orbB (I35_1605): ABC transporter subunit, ferri-ornibactin-binding periplasmic binding protein precursor (TC 3.A.1.14.3) [K23227]
- orbD (I35_1603): ABC transporter transmembrane subunit [K23228]
- orbC (I35_1602): ABC transporter ABC cassette subunit [K10829; EC 7.2.2.16]
- I35_0632: Capsular polysaccharide export system inner membrane protein KpsE [K10107]
- I35_0734: O-antigen export system permease protein RfbD [K09690]
- I35_0735: Polysaccharide ABC transporter, ATP-binding protein [K09691; EC 7.5.2.14]
- I35_1556: ABC-type multidrug transport system, permease component [K09694]
- I35_1557: ABC-type multidrug transport system, ATPase component [K09695]
- I35_2115: lipoprotein releasing system, transmembrane protein, LolC/E family [K09808]
- I35_6272: Lipoprotein releasing system transmembrane protein LolE [K09808]
- lolD (I35_2114): Lipoprotein releasing system ATP-binding protein LolD [K09810; EC 7.6.2.-]
- I35_2537: permease YjgP/YjgQ [K07091]
- I35_2538: putative Permease [K11720]
- lptB (I35_2857): Lipopolysaccharide ABC transporter, ATP-binding protein LptB [K06861; EC 7.5.2.5]
- msbA (I35_2335): Lipid A export ATP-binding/permease protein MsbA [K11085; EC 7.5.2.6]
- I35_5168: LktB [K13409]
- I35_2777: Lipid A export ATP-binding/permease protein MsbA [K24821]
- I35_7078: Multidrug resistance ABC transporter ATP-binding and permease protein [K18893]
- I35_6023: LktB [K12541]
- I35_5054: transport ATP-binding protein CydCD [K16014]
- macB (I35_6071): Macrolide export ATP-binding/permease protein MacB [K05685; EC 7.6.2.-]
- orbE (I35_1606): ABC-type siderophore export system, fused ATPase and permease components [K06160]
- I35_0285: ABC transporter, fused ATPase and inner membrane subunits [K02471]
